Organism: Candidatus Pantoea floridensis. Proteins placed by automatic annotation (unreviewed entries).

Sub-pathway: dimethylallyl diphosphate from (2E)-4-hydroxy-3-methylbutenyl diphosphate
Step 1 of 1: 4-hydroxy-3-methylbut-2-enyl diphosphate reductase (EC 1.17.7.4). Genes: ispH (SAMN06273570_1144, A0A286BRR6)
  isopentenyl diphosphate + 2 oxidized [2Fe-2S]-[ferredoxin] + H2O = (2E)-4-hydroxy-3-methylbut-2-enyl diphosphate + 2 reduced [2Fe-2S]-[ferredoxin] + 2 H(+) [RHEA:24488]
  dimethylallyl diphosphate + 2 oxidized [2Fe-2S]-[ferredoxin] + H2O = (2E)-4-hydroxy-3-methylbut-2-enyl diphosphate + 2 reduced [2Fe-2S]-[ferredoxin] + 2 H(+) [RHEA:24825]

Sub-pathway: dimethylallyl diphosphate from isopentenyl diphosphate
Step 1 of 1: isopentenyl-diphosphate Delta-isomerase (EC 5.3.3.2). Genes: idi (SAMN06273570_0542, A0A286BPA7)
  isopentenyl diphosphate = dimethylallyl diphosphate [RHEA:23284]

Pathway: dimethylallyl diphosphate biosynthesis (isoprenoid biosynthesis) in Candidatus Pantoea floridensis.
